A KEGG organism pathway
Organism: Treponema sp. OMZ 838 (Prokaryotes > Bacteria > Spirochaetota > Treponema)
Genes are placed on KEGG's reference pathway by orthology. The organism may not use every step.

Reactions:
* (S)-3-Hydroxybutanoyl-CoA => Acetoacetyl-CoA. (S)-3-Hydroxybutanoyl-CoA + NADP+ <=> Acetoacetyl-CoA + NADPH + H+ (R01976, EC 1.1.1.157). Catalysed by 3-hydroxybutyryl-CoA dehydrogenase: JO41_02445.
* Acetoacetyl-CoA => Acetyl-CoA. 2 Acetyl-CoA <=> CoA + Acetoacetyl-CoA (R00238, EC 2.3.1.9). Catalysed by acetyl-CoA C-acetyltransferase: JO41_10320.
* Glutaconyl-1-CoA => Crotonoyl-CoA. Glutaconyl-1-CoA <=> Crotonoyl-CoA + CO2 (R03028, EC 7.2.4.5). Catalysed by glutaconyl-CoA decarboxylase subunit alpha: JO41_09895; carboxybiotin decarboxylase: JO41_09880; glutaconyl-CoA/methylmalonyl-CoA decarboxylase subunit gamma: JO41_09875; glutaconyl-CoA/methylmalonyl-CoA decarboxylase subunit delta: JO41_09870.

Compounds on the reference map, across all species:
Pyruvate; Acetyl-CoA; Oxaloacetate; Acetaldehyde; Catechol; Succinyl-CoA; Phenol; 4-Hydroxybenzoate; Benzoate; 2,3-Dihydroxybenzoate; 3,4-Dihydroxybenzoate; Acetoacetyl-CoA; Benzoyl-CoA; Glutaryl-CoA; Hydroquinone; 3-Hydroxybenzoate; 2-Hydroxy-2,4-pentadienoate; 2,5-Dihydroxybenzoate; 2-Hydroxymuconate semialdehyde; 3-Oxoadipate; Crotonoyl-CoA; Pimeloyl-CoA; (S)-3-Hydroxybutanoyl-CoA; 3-Carboxy-cis,cis-muconate; 2-Carboxy-2,5-dihydro-5-oxofuran-2-acetate; Benzene; Resorcinol; 2-Maleylacetate; 3-Oxoadipyl-CoA; Glutaconyl-1-CoA; cis,cis-Muconate; 2-Hydroxymuconate; 4-Methoxybenzoate; Benzene-1,2,4-triol; 4-Hydroxybenzoyl-CoA; gamma-Oxalocrotonate; 2-Oxo-2,3-dihydrofuran-5-acetate; 4-Hydroxy-2-oxopentanoate; 2-Pyrone-4,6-dicarboxylate; 3-Hydroxy-cis,cis-muconate; 4-Oxocyclohexanecarboxylate; cis-1,2-Dihydrobenzene-1,2-diol; 4-Carboxy-4-hydroxy-2-oxoadipate; (1E,3E)-4-Hydroxybuta-1,3-diene-1,2,4-tricarboxylate; trans-4-Hydroxycyclohexanecarboxylate; (1E)-4-Oxobut-1-ene-1,2,4-tricarboxylate; 3-Carboxy-2-hydroxymuconate semialdehyde; 4-Carboxy-2-hydroxymuconate semialdehyde; 3-Carboxy-2,5-dihydro-5-oxofuran-2-acetate; 2-Hydroxy-2-hydropyrone-4,6-dicarboxylate; Parapyruvate; 4-Methylene-2-oxoglutarate; (1R,6S)-1,6-Dihydroxycyclohexa-2,4-diene-1-carboxylate; Cyclohexa-1,5-diene-1-carbonyl-CoA; 2-Aminobenzenesulfonate; 3-Sulfocatechol; 3-Hydroxypimeloyl-CoA; 3-Oxopimeloyl-CoA; 6-Carboxyhex-2-enoyl-CoA; 6-Hydroxycyclohex-1-ene-1-carbonyl-CoA; Cyclohexa-2,5-diene-1-carbonyl-CoA; Cyclohexa-1,4-diene-1-carbonyl-CoA; Cyclohex-1-ene-1-carbonyl-CoA; 2-Hydroxycyclohexane-1-carbonyl-CoA; 2-Oxocyclohexane-1-carbonyl-CoA; 6-Oxocyclohex-1-ene-1-carbonyl-CoA; Cyclohexane-1-carboxylate; Cyclohexane-1-carbonyl-CoA; 5-Carboxy-2-pentenoyl-CoA; (S)-5-Oxo-2,5-dihydrofuran-2-acetate; 3,4-Didehydroadipyl-CoA; 3,4-Didehydroadipyl-CoA semialdehyde; 2,3-Epoxy-2,3-dihydrobenzoyl-CoA; 2,6-Dihydroxybenzoate; cis-4-Hydroxycyclohexane-1-carboxylate; 4-Oxocyclohex-2-ene-1-carboxylate; 4-Oxocyclohex-2,5-dienecarboxylate

This pathway is Benzoate degradation - Treponema sp. OMZ 838.
KEGG pathway trm00362
Class: Metabolism > Xenobiotics biodegradation and metabolism

Related pathways:
* Glycolysis / Gluconeogenesis; Citrate cycle (TCA cycle); Folate biosynthesis
